# Cell cycle - Caulobacter - Gymnodinialimonas ceratoperidinii
KEGG pathway gce04112
Organism: Gymnodinialimonas ceratoperidinii (Prokaryotes > Bacteria > Alphaproteobacteria > Gymnodinialimonas)
Projected from a reference pathway through KEGG orthologs, so not all of it need apply to this organism.
Class: Cellular Processes > Cell growth and death

Cell cycle progression of Caulobacter crescentus is implemented by an elaborate transcriptional regulatory network. During the life cycle, Caulobacter divides asymmetrically producing two distinct cell types with specialized development programs. The sessile stalked cell immediately initiates a new round of division cycle, whereas the motile swarmer cell remains in the G1 phase for a defined interval before differentiating into the stalked cell and entering into the S phase. The division process is centered around three master regulator proteins, DnaA, GcrA, and CtrA. DnaA and GcrA together drive the synthesis of proteins needed to complete DNA replication. CtrA controls the transcription of a diverse group of genes, which are required for essential morphological, metabolic, and cell cycle events.

Interactions and regulation (reference wiring, genes placed by orthology):
* Key: -> activation, -| inhibition, => induced expression, =| repressed expression, --- binding, -+- dissociation, ..> indirect effect, -/- lost interaction, ... state change.
* dnaA => KYE46_12845 [dnaB]
* KYE46_11740 [cckA] -> KYE46_10915 [chpT] (phosphorylation)
* KYE46_10915 [chpT] -> KYE46_11230 [ctrA] (phosphorylation)
* KYE46_11230 [ctrA] => KYE46_08670 [ftsQ]; ftsZ; ftsA; KYE46_08620 [ftsW]; KYE46_08625 [murG]; KYE46_00805 [ccrM]; KYE46_09410 [flp]/KYE46_15470 [flp]/KYE46_15475 [flp]; KYE46_06980 [pleD]
* lon -| KYE46_00805 [ccrM]
* the complex of KYE46_08370 [clpP] + clpX -| KYE46_11230 [ctrA]

Genes:
* lon (KYE46_11305): endopeptidase La [K01338; EC 3.4.21.53]
* KYE46_08370: ATP-dependent Clp protease proteolytic subunit [K01358; EC 3.4.21.92]
* dnaA (KYE46_01060): chromosomal replication initiator protein DnaA [K02313]
* KYE46_12845: replicative DNA helicase [K02314; EC 5.6.2.3]
* KYE46_06980: diguanylate cyclase [K02488; EC 2.7.7.65]
* KYE46_08625: UDP-N-acetylglucosamine--N-acetylmuramyl-(pentapeptide) pyrophosphoryl-undecaprenol N-acetylglucosamine transferase [K02563; EC 2.4.1.227]
* KYE46_09410: Flp family type IVb pilin [K02651]
* KYE46_15470: hypothetical protein [K02651]
* KYE46_15475: hypothetical protein [K02651]
* ftsZ (KYE46_08680): cell division protein FtsZ [K03531]
* clpX (KYE46_08375): ATP-dependent Clp protease ATP-binding subunit ClpX [K03544]
* KYE46_08620: putative lipid II flippase FtsW [K03588; EC 2.4.99.28]
* KYE46_08670: cell division protein FtsQ/DivIB [K03589]
* ftsA (KYE46_08675): cell division protein FtsA [K03590]
* rseP (KYE46_11000): RIP metalloprotease RseP [K11749; EC 3.4.24.-]
* KYE46_00805: site-specific DNA-methyltransferase [K13581; EC 2.1.1.72]
* KYE46_11230: response regulator transcription factor [K13584]
* KYE46_11740: response regulator [K13587; EC 2.7.13.3]
* KYE46_10915: histidine phosphotransferase [K13588]
